Organism: Neolewinella aurantiaca. Proteins placed by automatic annotation (unreviewed entries).

Member: dTDP-4-dehydrorhamnose 3,5-epimerase (EC 5.1.3.13). Genes: rfbC (FUA23_16120, A0A5C7FTL4)
  dTDP-4-dehydro-6-deoxy-alpha-D-glucose = dTDP-4-dehydro-beta-L-rhamnose [RHEA:16969]
Member: dTDP-4-dehydrorhamnose reductase (EC 1.1.1.133). Genes: rfbD (FUA23_04895, A0A5C7FYN4)
  dTDP-beta-L-rhamnose + NADP(+) = dTDP-4-dehydro-beta-L-rhamnose + NADPH + H(+) [RHEA:21796]

Pathway: dTDP-L-rhamnose biosynthesis (carbohydrate biosynthesis) in Neolewinella aurantiaca.
